Organism: Arabidopsis thaliana
Source: MapMan bin assignment (MapMan store resource 532)

Genes assigned to this bin (27):
- HB16 (homeobox protein 16)
- HAT1 (Homeobox-leucine zipper protein 4 (HB-4) / HD-ZIP protein)
- HB17 (homeobox-leucine zipper protein 17)
- HB51 (homeobox 51)
- HAT14 (homeobox leucine zipper protein)
- HB-2 (homeobox protein 2)
- HB5 (homeobox protein 5)
- HB21 (homeobox protein 21)
- HB22 (homeobox protein 22)
- HB40 (homeobox protein 40)
- HAT3 (homeobox-leucine zipper protein 3)
- HB53 (homeobox 53)
- HAT9 (Homeobox-leucine zipper protein family)
- ATHB13 (Homeobox-leucine zipper protein family)
- HB-7
- HAT22 (Homeobox-leucine zipper protein family)
- HB-3
- HB4 (homeobox-leucine zipper protein 4)
- HB18 (homeobox-leucine zipper protein 18)
- HB20 (homeobox protein 20)
- HB-12 (homeobox 12)
- AtHB23 (homeobox protein 23)
- HB-1
- HAT2 (Homeobox-leucine zipper protein 4 (HB-4) / HD-ZIP protein)
- HB6 (homeobox protein 6)
- ATHB54 (Homeobox-leucine zipper protein family)
- HB52 (homeobox protein 52)

MapMan bin: RNA biosynthesis > transcriptional regulation > Homeobox  transcription factor superfamily > transcription factor (HD-ZIP I/II)
Identifier: 15.5.3.1
Parent bin: RNA biosynthesis > transcriptional regulation > Homeobox  transcription factor superfamily
